Organism: Desulfuromonas thiophila. Proteins placed by automatic annotation (unreviewed entries).

Sub-pathway: 3-deoxy-D-manno-octulosonate from D-ribulose 5-phosphate
Step 2 of 3: 3-deoxy-8-phosphooctulonate synthase (EC 2.5.1.55). Genes: kdsA (SAMN05661003_104172, A0A1G7ARP4)
  D-arabinose 5-phosphate + phosphoenolpyruvate + H2O = 3-deoxy-alpha-D-manno-2-octulosonate-8-phosphate + phosphate [RHEA:14053]

Pathway: 3-deoxy-D-manno-octulosonate biosynthesis (carbohydrate biosynthesis) in Desulfuromonas thiophila.
